Phospholipid biosynthesis in Cupriavidus necator N-1

Genome GCF_000219215.1 (Betaproteobacteria); 7 of 8 orthologous groups present.

- PlsC, 1-acyl-sn-glycerol-3-phosphate acyltransferase (COG0204; EC 2.3.1.51): CNE_RS02665 (WP_011614553.1, 254 aa), CNE_RS06340 (WP_013956300.1, 632 aa), CNE_RS07875 (WP_041227893.1, 300 aa), CNE_RS09825 (WP_013956987.1, 212 aa), CNE_RS13940 (WP_013957748.1, 277 aa), CNE_RS28115 (WP_013953684.1, 948 aa)
  a 1-acyl-sn-glycero-3-phosphate + an acyl-CoA = a 1,2-diacyl-sn-glycero-3-phosphate + CoA
- CdsA, CDP-diglyceride synthetase (COG0575; EC 2.7.7.41): CNE_RS09665 (WP_013956956.1, 273 aa)
  a 1,2-diacyl-sn-glycero-3-phosphate + CTP + H(+) = a CDP-1,2-diacyl-sn-glycerol + diphosphate
- Cls, Phosphatidylserine/phosphatidylglycerophosphate/cardiolipin synthase (COG1502; EC 2.7.8.8): CNE_RS02355 (WP_041228287.1, 447 aa), CNE_RS18910 (WP_238553110.1, 238 aa), CNE_RS19985 (WP_013952090.1, 115 aa), CNE_RS22510 (WP_013952581.1, 753 aa), CNE_RS23320 (WP_013952740.1, 525 aa), CNE_RS24060 (WP_013952888.1, 478 aa), CNE_RS24350 (WP_013952945.1, 431 aa), CNE_RS29675 (WP_041228748.1, 558 aa)
  a CDP-1,2-diacyl-sn-glycerol + L-serine = a 1,2-diacyl-sn-glycero-3-phospho-L-serine + CMP + H(+)
- Psd, Phosphatidylserine decarboxylase (COG0688; EC 4.1.1.65): CNE_RS04765 (WP_013956004.1, 216 aa)
  a 1,2-diacyl-sn-glycero-3-phospho-L-serine + H(+) = a 1,2-diacyl-sn-glycero-3-phosphoethanolamine + CO2
- PgsA, Phosphatidylglycerophosphate synthase (COG0558; EC 2.7.8.5): CNE_RS09845 (WP_013956991.1, 208 aa), CNE_RS11830 (WP_013957352.1, 199 aa)
  a CDP-1,2-diacyl-sn-glycerol + sn-glycerol 3-phosphate = a 1,2-diacyl-sn-glycero-3-phospho-(1'-sn-glycero-3'-phosphate) + CMP + H(+)
- PgpA, Phosphatidylglycerophosphatase A (COG1267; EC 3.1.3.27): CNE_RS15185 (WP_013957980.1, 188 aa)
  a 1,2-diacyl-sn-glycero-3-phospho-(1'-sn-glycero-3'-phosphate) + H2O = a 1,2-diacyl-sn-glycero-3-phospho-(1'-sn-glycerol) + phosphate
- PgpB, Membrane-associated phospholipid phosphatase (COG0671; EC 3.1.3.27): CNE_RS23975 (WP_013952872.1, 263 aa), CNE_RS39060 (WP_013955821.1, 376 aa)
  a 1,2-diacyl-sn-glycero-3-phospho-(1'-sn-glycero-3'-phosphate) + H2O = a 1,2-diacyl-sn-glycero-3-phospho-(1'-sn-glycerol) + phosphate
Not found in this genome: PlsB (COG2937)
